Organism: Streptomyces montanus. Proteins placed by automatic annotation (unreviewed entries).

Sub-pathway: AMP from IMP
Step 1 of 2: adenylosuccinate synthase (EC 6.3.4.4). Genes: purA (FE633_44735, A0A5R9FGY0)
  IMP + L-aspartate + GTP = N(6)-(1,2-dicarboxyethyl)-AMP + GDP + phosphate + 2 H(+) [RHEA:15753]
Step 2 of 2: adenylosuccinate lyase (EC 4.3.2.2). Genes: FE633_22140 (A0A5R9FRF3)
  (2S)-2-[5-amino-1-(5-phospho-beta-D-ribosyl)imidazole-4-carboxamido]succinate = 5-amino-1-(5-phospho-beta-D-ribosyl)imidazole-4-carboxamide + fumarate [RHEA:23920]
  N(6)-(1,2-dicarboxyethyl)-AMP = fumarate + AMP [RHEA:16853]

Pathway: AMP biosynthesis via de novo pathway (purine metabolism) in Streptomyces montanus.
